Valine, leucine, and isoleucine metabolism in Pisciglobus halotolerans DSM 27630
Subsystem of EMBL GEMs Pisciglobus halotolerans DSM 27630, a genome-scale metabolic model of Pisciglobus halotolerans DSM 27630. It holds 7 reactions and 3 genes.
The model file names no subsystems; reactions are grouped by the subsystem or pathway that their identifiers have in BiGG, VMH, KEGG or MetaCyc, so a group may be only a fragment of its pathway.

1. 2-aceto-2-hydroxybutanoate synthase, EC 2.2.1.6
   2-Oxobutanoate + H+ + Pyruvate -> (S)-2-Aceto-2-hydroxybutanoate + CO2  (cytosol)
   Genes: WP_092091715.1

2. Ketol-acid reductoisomerase (2-Acetolactate), EC 1.1.1.86
   (S)-2-Aceto-2-hydroxybutanoate + H+ + NADPH <-> (R)-2,3-Dihydroxy-3-methylpentanoate + NADP+  (cytosol)

3. Dihydroxy-acid dehydratase (2,3-dihydroxy-3-methylpentanoate), EC 4.2.1.9
   (R)-2,3-Dihydroxy-3-methylpentanoate -> (S)-3-Methyl-2-oxopentanoate + H2O  (cytosol)

4. Isoleucine transaminase, EC 2.6.1.42
   2-Oxoglutarate + L-Isoleucine <-> (S)-3-Methyl-2-oxopentanoate + L-Glutamate  (cytosol)
   Genes: WP_092091318.1 or WP_092092178.1

5. Leucine transaminase, EC 2.6.1.67
   2-Oxoglutarate + L-Leucine <-> 4-Methyl-2-oxopentanoate + L-Glutamate  (cytosol)
   Genes: WP_092091318.1 or WP_092092178.1

6. Valine transaminase, EC 2.6.1.6
   2-Oxoglutarate + L-Valine <-> 3-Methyl-2-oxobutanoate + L-Glutamate  (cytosol)
   Genes: WP_092091318.1 or WP_092092178.1

7. Acetolactate synthase, EC 2.2.1.6
   H+ + 2 Pyruvate -> (S)-2-Acetolactate + CO2  (cytosol)
   Genes: WP_092091715.1